Path2Models BMID000000142417: genome-scale metabolic model of Eremothecium cymbalariae (strain CBS 270.75 / DBVPG 7215 / KCTC 17166 / NRRL Y-17582)
Generated automatically from KEGG and MetaCyc with the SuBliMinaL Toolbox for the Path2Models project (PMID 24180668). The file also holds 921 placeholder transport steps without genes, one for each metabolite, which are not listed.

The model has 913 reactions, 1784 metabolites and 541 genes. Metabolites by compartment: intracellular 876, extracellular 875, biomass 33.
The model assigns no subsystems; reactions are grouped by the KEGG pathway of their KEGG reaction, so a group may be only a fragment of its pathway. Arrows are two-way because the pipeline did not curate directions.

Subsystems (reactions, genes):
- Purine metabolism: 67, 76
- Pyrimidine metabolism: 55, 58
- Fatty acid biosynthesis: 45, 13
- Glycerophospholipid metabolism: 40, 26
- Glycolysis / Gluconeogenesis: 39, 37
- Arginine and proline metabolism: 37, 22
- Cysteine and methionine metabolism: 33, 25
- Pyruvate metabolism: 29, 31
- Citrate cycle (TCA cycle): 26, 29
- Glycine, serine and threonine metabolism: 26, 26
- Alanine, aspartate and glutamate metabolism: 26, 19
- N-Glycan biosynthesis: 25, 28
- Amino sugar and nucleotide sugar metabolism: 23, 20
- One carbon pool by folate: 23, 15
- Methane metabolism: 22, 28
- Valine, leucine and isoleucine biosynthesis: 22, 9
- Aminoacyl-tRNA biosynthesis: 22, 33
- Tryptophan metabolism: 21, 11
- Steroid biosynthesis: 21, 13
- Carbon fixation pathways in prokaryotes: 20, 37
- Glutathione metabolism: 20, 17
- Reactions with no subsystem: 19, 27
- Phenylalanine, tyrosine and tryptophan biosynthesis: 19, 15
- Folate biosynthesis: 19, 7
- Pentose phosphate pathway: 18, 21
- Porphyrin and chlorophyll metabolism: 18, 15
- Carbon fixation in photosynthetic organisms: 17, 17
- Starch and sucrose metabolism: 17, 16
- Terpenoid backbone biosynthesis: 17, 17
- Pantothenate and CoA biosynthesis: 16, 12
- Lysine degradation: 15, 12
- Ubiquinone and other terpenoid-quinone biosynthesis: 15, 9
- Valine, leucine and isoleucine degradation: 14, 13
- Vitamin B6 metabolism: 14, 6
- Fructose and mannose metabolism: 13, 12
- Glyoxylate and dicarboxylate metabolism: 13, 14
- Biosynthesis of unsaturated fatty acids: 13, 10
- Glycerolipid metabolism: 13, 14
- Lysine biosynthesis: 13, 11
- Various types of N-glycan biosynthesis: 13, 18
- Sphingolipid metabolism: 13, 10
- Nicotinate and nicotinamide metabolism: 13, 8
- Fatty acid elongation: 12, 10
- Fatty acid degradation: 12, 9
- Histidine metabolism: 11, 8
- Riboflavin metabolism: 11, 9
- Inositol phosphate metabolism: 10, 9
- Galactose metabolism: 10, 8
- Butanoate metabolism: 10, 15
- Sulfur metabolism: 10, 8
- Glycosylphosphatidylinositol(GPI)-anchor biosynthesis: 10, 17
- Ether lipid metabolism: 9, 6
- Propanoate metabolism: 8, 8
- Tyrosine metabolism: 8, 9
- Nitrogen metabolism: 6, 4
- beta-Alanine metabolism: 6, 5
- Selenocompound metabolism: 6, 6
- Thiamine metabolism: 6, 3
- Lipoic acid metabolism: 6, 3
- Cyanoamino acid metabolism: 5, 5
- Phenylalanine metabolism: 5, 5
- Arachidonic acid metabolism: 5, 4
- alpha-Linolenic acid metabolism: 5, 2
- Chloroalkane and chloroalkene degradation: 5, 4
- Tropane, piperidine and pyridine alkaloid biosynthesis: 4, 5
- Biotin metabolism: 4, 2
- Steroid hormone biosynthesis: 4, 1
- Pentose and glucuronate interconversions: 3, 3
- Ascorbate and aldarate metabolism: 3, 2
- Isoquinoline alkaloid biosynthesis: 3, 5
- Taurine and hypotaurine metabolism: 3, 4
- D-Glutamine and D-glutamate metabolism: 3, 3
- Glucosinolate biosynthesis: 3, 1
- Other types of O-glycan biosynthesis: 3, 8
- Sesquiterpenoid and triterpenoid biosynthesis: 3, 2
- Synthesis and degradation of ketone bodies: 2, 2
- Novobiocin biosynthesis: 2, 6
- C5-Branched dibasic acid metabolism: 2, 3
- Chlorocyclohexane and chlorobenzene degradation: 2, 1
- Retinol metabolism: 2, 3
- Streptomycin biosynthesis: 2, 4
- Benzoate degradation: 1, 1
- Tetracycline biosynthesis: 1, 1
- Aflatoxin biosynthesis: 1, 1
- Carotenoid biosynthesis: 1, 1
- Phosphonate and phosphinate metabolism: 1, 1
- Linoleic acid metabolism: 1, 1
- Zeatin biosynthesis: 1, 1
- Fluorobenzoate degradation: 1, 1
- Butirosin and neomycin biosynthesis: 1, 2
- Biosynthesis of ansamycins: 1, 1
- Limonene and pinene degradation: 1, 1

Biomass reaction BIOMASS_REACTION: glycine + L-tyrosine zwitterion + L-aspartate(1-) + L-lysinium(1+) + L-threonine zwitterion + L-isoleucine zwitterion + L-leucine zwitterion + L-valine zwitterion + L-argininium(1+) + L-asparagine zwitterion + glutamate(1-) + L-glutamine zwitterion + L-proline + L-histidine zwitterion + L-alanine zwitterion + L-serine + L-cysteine zwitterion + L-methionine zwitterion + L-phenylalanine + L-tryptophan zwitterion + AMP + GMP(3-) + CMP + UMP(2-) + dAMP + dGMP(2-) + dCMP(2-) + dTMP + glycogen + ATP => ADP + phosphate + biomass